Organism: Stakelama tenebrarum. Proteins placed by automatic annotation (unreviewed entries).

Sub-pathway: glycolate from 2-phosphoglycolate
Step 1 of 1: phosphoglycolate phosphatase (EC 3.1.3.18). Genes: G5C33_06600 (A0A6G6Y3R6)
  2-phosphoglycolate + H2O = glycolate + phosphate [RHEA:14369]

Pathway: glycolate biosynthesis (organic acid metabolism) in Stakelama tenebrarum.
